L-lysine degradation via saccharopine pathway in Nyssa sinensis

Class: Amino-acid degradation. Proteins placed by automatic annotation (unreviewed entries).

Sub-pathway: glutaryl-CoA from L-lysine
Step 6 of 6: dihydrolipoyllysine-residue succinyltransferase (EC 2.3.1.61). Genes: F0562_018865 (A0A5J4ZCM6), F0562_014354 (A0A5J4ZQW3), F0562_010079 (A0A5J5A0Q1), F0562_008779 (A0A5J5AAS1)
  N(6)-[(R)-dihydrolipoyl]-L-lysyl-[protein] + succinyl-CoA = N(6)-[(R)-S(8)-succinyldihydrolipoyl]-L-lysyl-[protein] + CoA [RHEA:15213]

Not placed at a step:
Other members. Genes: F0562_029837 (A0A5J5B0F3)
